L-cysteine biosynthesis in Photorhabdus asymbiotica subsp. asymbiotica ATCC 43949

Class: Amino-acid biosynthesis. Proteins placed by automatic annotation (unreviewed entries).

Sub-pathway: L-cysteine from L-serine
Step 1 of 2: serine O-acetyltransferase (EC 2.3.1.30). Genes: cysE (PAU_04345, C7BSD4)
  L-serine + acetyl-CoA = O-acetyl-L-serine + CoA [RHEA:24560]
Step 2 of 2: cysteine synthase (EC 2.5.1.47). Genes: cysM (PAU_01401, C7BSJ0), cysK (PAU_01405, C7BSJ4)
  O-acetyl-L-serine + hydrogen sulfide = L-cysteine + acetate [RHEA:14829]
